Biosynthesis of unsaturated fatty acids - Altererythrobacter rubellus
KEGG pathway arue01040
Organism: Altererythrobacter rubellus (Prokaryotes > Bacteria > Alphaproteobacteria > Altererythrobacter)
Projected from a reference pathway through KEGG orthologs, so not all of it need apply to this organism.
Only part of this genome's gene assignments is listed here.
Class: Metabolism > Lipid metabolism

Reactions
* Palmitoyl-CoA => Hexadecanoic acid. Palmitoyl-CoA + H2O <=> CoA + Hexadecanoic acid (R01274, EC 3.1.2.20, 3.1.2.-). Catalysed by acyl-CoA thioesterase II: QQX03_06275; acyl-CoA thioesterase: QQX03_07820.
